Tricarboxylic acid cycle in Qipengyuania flava

Class: Carbohydrate metabolism. Proteins placed by automatic annotation (unreviewed entries).

Sub-pathway: isocitrate from oxaloacetate
Step 1 of 2: citrate synthase (unknown stereospecificity) (EC 2.3.3.16); citrate (Si)-synthase (EC 2.3.3.1). Genes: EKJ_17990 (A0A3T1CJ07)
  oxaloacetate + acetyl-CoA + H2O = citrate + CoA + H(+) [RHEA:16845]
Step 2 of 2: aconitate hydratase (EC 4.2.1.3); 2-methylisocitrate dehydratase (EC 4.2.1.99). Genes: EKJ_06800 (A0A3T1CFY8)
  citrate = D-threo-isocitrate [RHEA:10336]
  (2S,3R)-3-hydroxybutane-1,2,3-tricarboxylate = 2-methyl-cis-aconitate + H2O [RHEA:17941]

Sub-pathway: succinate from succinyl-CoA (ligase route)
Step 1 of 1: succinate--CoA ligase (ADP-forming) (EC 6.2.1.5); succinate--CoA ligase (GDP-forming) (EC 6.2.1.4). Genes: sucD (EKJ_20840, A0A3T1CJT3)
  succinate + ATP + CoA = succinyl-CoA + ADP + phosphate [RHEA:17661]
  GTP + succinate + CoA = succinyl-CoA + GDP + phosphate [RHEA:22120]
Step 1 of 1: succinate--CoA ligase (ADP-forming) (EC 6.2.1.5); succinate--CoA ligase (GDP-forming) (EC 6.2.1.4); malate--CoA ligase (EC 6.2.1.9). Genes: sucC (EKJ_02980, A0A3T1CEQ0)
  succinate + ATP + CoA = succinyl-CoA + ADP + phosphate [RHEA:17661]
  GTP + succinate + CoA = succinyl-CoA + GDP + phosphate [RHEA:22120]
  (S)-malate + ATP + CoA = (S)-malyl-CoA + ADP + phosphate [RHEA:26193]

Sub-pathway: fumarate from succinate (eukaryal route)
Step 1 of 1: succinate dehydrogenase (EC 1.3.5.1). Genes: sdhA (EKJ_19070, A0A222EU96), sdhB (EKJ_18440, A0A3T1CJ39)
  a quinone + succinate = fumarate + a quinol [RHEA:40523]

Sub-pathway: (S)-malate from fumarate
Step 1 of 1: fumarate hydratase (EC 4.2.1.2). Genes: fumC (EKJ_07500, A0A3T1CG57)
  (S)-malate = fumarate + H2O [RHEA:12460]

Not placed at a step:
Other members. Genes: EKJ_19080 (A0A3T1CJA4)
